(R)-pantothenate biosynthesis in Ramlibacter lithotrophicus

Class: Cofactor biosynthesis. Proteins placed by automatic annotation (unreviewed entries).

Sub-pathway: (R)-pantoate from 3-methyl-2-oxobutanoate
Step 2 of 2: 2-dehydropantoate 2-reductase (EC 1.1.1.169). Genes: RAMLITH_02565 (A0A7X6DCP8), RAMLITH_03670 (A0A7X6DD13), RAMLITH_13735 (A0A7X6DGS6)
  (R)-pantoate + NADP(+) = 2-dehydropantoate + NADPH + H(+) [RHEA:16233]
